Pathway: Histidine metabolism - Rhizobium lusitanum
KEGG pathway rls00340
Organism: Rhizobium lusitanum (Prokaryotes > Bacteria > Alphaproteobacteria > Rhizobium)
Projected from a reference pathway through KEGG orthologs, so not all of it need apply to this organism.
Class: Metabolism > Amino acid metabolism

Histidine biosynthesis, PRPP => histidine (module M00026, complete in this genome):
1) 5-Phospho-alpha-D-ribose 1-diphosphate <=> 1-(5-Phospho-D-ribosyl)-ATP. 1-(5-Phospho-D-ribosyl)-ATP + Diphosphate <=> ATP + 5-Phospho-alpha-D-ribose 1-diphosphate (R01071, EC 2.4.2.17). Catalysed by ATP phosphoribosyltransferase: HB780_29655; ATP phosphoribosyltransferase regulatory subunit: HB780_29650.
2) 1-(5-Phospho-D-ribosyl)-ATP => Phosphoribosyl-AMP. 1-(5-Phospho-D-ribosyl)-ATP + H2O <=> Phosphoribosyl-AMP + Diphosphate (R04035, EC 3.6.1.31). Catalysed by phosphoribosyl-ATP pyrophosphohydrolase: HB780_26040.
3) Phosphoribosyl-AMP => 5-(5-Phospho-D-ribosylaminoformimino)-1-(5-phosphoribosyl)-imidazole-4-carboxamide. Phosphoribosyl-AMP + H2O <=> 5-(5-Phospho-D-ribosylaminoformimino)-1-(5-phosphoribosyl)-imidazole-4-carboxamide (R04037, EC 3.5.4.19). Catalysed by phosphoribosyl-AMP cyclohydrolase: hisI (HB780_16065).
4) 5-(5-Phospho-D-ribosylaminoformimino)-1-(5-phosphoribosyl)-imidazole-4-carboxamide <=> N-(5'-Phospho-D-1'-ribulosylformimino)-5-amino-1-(5''-phospho-D-ribosyl)-4-imidazolecarboxamide (R04640, EC 5.3.1.16). Catalysed by phosphoribosylformimino-5-aminoimidazole carboxamide ribotide isomerase: hisA (HB780_26050).
5) N-(5'-Phospho-D-1'-ribulosylformimino)-5-amino-1-(5''-phospho-D-ribosyl)-4-imidazolecarboxamide => D-erythro-1-(Imidazol-4-yl)glycerol 3-phosphate. N-(5'-Phospho-D-1'-ribulosylformimino)-5-amino-1-(5''-phospho-D-ribosyl)-4-imidazolecarboxamide + L-Glutamine <=> D-erythro-1-(Imidazol-4-yl)glycerol 3-phosphate + 1-(5'-Phosphoribosyl)-5-amino-4-imidazolecarboxamide + L-Glutamate (R04558, EC 4.3.2.10). Catalysed by imidazole glycerol-phosphate synthase subunit HisF: hisF (HB780_26045); imidazole glycerol-phosphate synthase subunit HisH: hisH (HB780_26055).
6) D-erythro-1-(Imidazol-4-yl)glycerol 3-phosphate => 3-(Imidazol-4-yl)-2-oxopropyl phosphate. D-erythro-1-(Imidazol-4-yl)glycerol 3-phosphate <=> 3-(Imidazol-4-yl)-2-oxopropyl phosphate + H2O (R03457, EC 4.2.1.19). Catalysed by imidazoleglycerol-phosphate dehydratase: hisB (HB780_26065).
7) 3-(Imidazol-4-yl)-2-oxopropyl phosphate <=> L-Histidinol phosphate. L-Histidinol phosphate + 2-Oxoglutarate <=> 3-(Imidazol-4-yl)-2-oxopropyl phosphate + L-Glutamate (R03243, EC 2.6.1.9). Catalysed by histidinol-phosphate aminotransferase: HB780_23355, HB780_31450.
8) L-Histidinol phosphate => L-Histidinol. L-Histidinol phosphate + H2O <=> L-Histidinol + Orthophosphate (R03013, EC 3.1.3.15). Catalysed by histidinol-phosphatase (PHP family): HB780_10295; histidinol-phosphatase: hisN (HB780_21735).
9) L-Histidinol => L-Histidinal. L-Histidinol + NAD+ <=> L-Histidinal + NADH + H+ (R03012, EC 1.1.1.23). Catalysed by histidinol dehydrogenase: hisD (HB780_22645).
10) L-Histidinal => L-Histidine. L-Histidinal + H2O + NAD+ <=> L-Histidine + NADH + H+ (R01163, EC 1.1.1.23). Catalysed by histidinol dehydrogenase: hisD.

Histidine degradation, histidine => N-formiminoglutamate => glutamate (module M00045, partly present):
1) L-Histidine => Urocanate. L-Histidine <=> Urocanate + Ammonia (R01168, EC 4.3.1.3). Catalysed by histidine ammonia-lyase: HB780_09270, HB780_09315, hutH (HB780_24685), HB780_24710, HB780_27920.
2) Urocanate => 4-Imidazolone-5-propanoate. 4-Imidazolone-5-propanoate <=> Urocanate + H2O (R02914, EC 4.2.1.49). Catalysed by urocanate hydratase: HB780_24680, HB780_27895.
3) 4-Imidazolone-5-propanoate => N-Formimino-L-glutamate. 4-Imidazolone-5-propanoate + H2O <=> N-Formimino-L-glutamate (R02288, EC 3.5.2.7). Catalysed by imidazolonepropionase: HB780_24690.
4) N-Formimino-L-glutamate => N-Formyl-L-glutamate. N-Formimino-L-glutamate + H2O <=> N-Formyl-L-glutamate + Ammonia (R02286, EC 3.5.3.13). Catalysed by formimidoylglutamate deiminase: HB780_24695.
5) N-Formyl-L-glutamate => L-Glutamate. Reaction R00525. No gene is listed for this step.

Further reactions:
  L-Glutamate + L-Cysteine => gamma-L-Glutamyl-L-cysteine. ATP + L-Glutamate + L-Cysteine <=> ADP + Orthophosphate + gamma-L-Glutamyl-L-cysteine (R00894, EC 6.3.2.2). Catalysed by glutamate---cysteine ligase: HB780_29520.
  Imidazole-4-acetaldehyde => Imidazole-4-acetate. Imidazole-4-acetaldehyde + NAD+ + H2O <=> Imidazole-4-acetate + NADH + H+ (R04065, EC 1.2.1.3). Catalysed by aldehyde dehydrogenase (NAD+): HB780_07030, HB780_24360.
  L-Histidine => Histamine. L-Histidine <=> Histamine + CO2 (R01167, EC 4.1.1.22). Catalysed by histidine decarboxylase: HB780_09590.
  N-Methylhistamine => Methylimidazole acetaldehyde. N-Methylhistamine + H2O + Oxygen <=> Methylimidazole acetaldehyde + Ammonia + Hydrogen peroxide (R04674, EC 1.4.3.4). Catalysed by monoamine oxidase: HB780_26165.

Compounds on the reference map, across all species:
L-Glutamate; 2-Oxoglutarate; L-Aspartate; L-Cysteine; 5-Phospho-alpha-D-ribose 1-diphosphate; L-Histidine; Carnosine; Histamine; N-Formimino-L-glutamate; gamma-L-Glutamyl-L-cysteine; Urocanate; L-Histidinol; N-Formyl-L-aspartate; N-Formyl-L-glutamate; L-Histidinol phosphate; N(pi)-Methyl-L-histidine; beta-Alanyl-N(pi)-methyl-L-histidine; 3-(Imidazol-4-yl)-2-oxopropyl phosphate; L-Histidinal; 1-(5-Phospho-D-ribosyl)-ATP; Phosphoribosyl-AMP; Imidazole-4-acetate; Imidazol-5-yl-pyruvate; N-Formimino-L-aspartate; 4-Imidazolone-5-propanoate; 1-(5-Phosphoribosyl)imidazole-4-acetate; D-erythro-1-(Imidazol-4-yl)glycerol 3-phosphate; 1-(5'-Phosphoribosyl)-5-amino-4-imidazolecarboxamide; 5-(5-Phospho-D-ribosylaminoformimino)-1-(5-phosphoribosyl)-imidazole-4-carboxamide; N-(5'-Phospho-D-1'-ribulosylformimino)-5-amino-1-(5''-phospho-D-ribosyl)-4-imidazolecarboxamide; N-Methylhistamine; Imidazole-4-acetaldehyde; (1-Ribosylimidazole)-4-acetate; 4-Imidazolone-5-acetate; 4-(beta-Acetylaminoethyl)imidazole; Hydantoin-5-propionate; Imidazole lactate; Ergothioneine; Thiourocanic acid; 4-Oxoglutaramate; Hercynine; Methylimidazole acetaldehyde; Methylimidazoleacetic acid; N-Carbamyl-L-glutamate; Isoglutamine; Formylisoglutamine; Dihydrourocanate; S-(Hercyn-2-yl)-L-cysteine S-oxide; gamma-L-Glutamyl-S-(hercyn-2-yl)-L-cysteine S-oxide

Modules complete in this genome:
  Histidine biosynthesis, PRPP => histidine (M00026)

Related pathways:
  Pentose phosphate pathway; Purine metabolism; Alanine, aspartate and glutamate metabolism
